9823 (GEMsforTrophicLevels): Estrogen metabolism
Organism: Sus scrofa
66 reactions and 54 genes.

- 2 H+ + O2 + testosterone -> 19-hydroxytestosterone + H2O in the cytosol. Unspecific Monooxygenase (EC 1.14.14.1), encoded by CYP2D6 or CYP1A2 or CYP1A1 or CYP2A19 or CYP2F1 or CYP2B6A or CYP2J93 or CYP4B1 or CYP2U1 or CYP2E1 or CYP3A22 or LOC100627093 or LOC110255237 or LOC403333 or CYP4X1 or CYP2S1 or CYP1B1.
- 19-hydroxytestosterone + 2 H+ + O2 -> 19-oxo-testosterone + 2 H2O in the cytosol. HMR_2030 (EC 1.14.14.1), encoded by CYP2D6 or CYP1A2 or CYP1A1 or CYP2A19 or CYP2F1 or CYP2B6A or CYP2J93 or CYP4B1 or CYP2U1 or CYP2E1 or CYP3A22 or LOC100627093 or LOC110255237 or LOC403333 or CYP4X1 or CYP2S1 or CYP1B1.
- 19-oxo-testosterone + NADPH + O2 -> estradiol-17beta + formate + H2O + NADP+ in the cytosol. HMR_2031 (EC 1.14.14.1), encoded by CYP2D6 or CYP1A2 or CYP1A1 or CYP2A19 or CYP2F1 or CYP2B6A or CYP2J93 or CYP4B1 or CYP2U1 or CYP2E1 or CYP3A22 or LOC100627093 or LOC110255237 or LOC403333 or CYP4X1 or CYP2S1 or CYP1B1.
- estradiol-17beta + H+ + NADPH + O2 -> 2-hydroxyestradiol-17beta + H2O + NADP+ in the cytosol. HMR_2042 (EC 1.14.14.1), encoded by CYP2D6 or CYP1A2 or CYP1A1 or CYP2A19 or CYP2F1 or CYP2B6A or CYP2J93 or CYP4B1 or CYP2U1 or CYP2E1 or CYP3A22 or LOC100627093 or LOC110255237 or LOC403333 or CYP4X1 or CYP2S1 or CYP1B1. PMID 9380738.
- 2-hydroxy-3-methoxy-17beta-estradiol + H+ + SAH <-> 2-hydroxyestradiol-17beta + SAM in the cytosol. HMR_2044 (EC 2.1.1.6), encoded by COMT or LRRC51 or TOMT. PMID 9380738, 11559542.
- 2-hydroxyestradiol-17beta + SAM <-> 2-methoxyestradiol-17beta + H+ + SAH in the cytosol. HMR_2045 (EC 2.1.1.6), encoded by COMT or LRRC51 or TOMT. PMID 11559542.
- 17beta-estradiol-2,3-semiquinone + 2 H2O <-> 2-hydroxyestradiol-17beta + H+ + H2O2 in the cytosol. HMR_2099 (EC 1.11.1.7, 1.11.1.8, 1.11.2.2), encoded by EPX or LPO or MPO or PRDX6 or TPO.
- estradiol-17beta + H+ + NADPH + O2 -> 4-hydroxy-17beta-estradiol + H2O + NADP+ in the cytosol. HMR_2046 (EC 1.14.13.67), encoded by CYP3A22. PMID 1449532, 9380738.
- 4-hydroxy-17beta-estradiol + SAM <-> 4-methoxy-17beta-estradiol + H+ + SAH in the cytosol. HMR_2048 (EC 2.1.1.6), encoded by COMT or LRRC51 or TOMT. PMID 9380738, 11559542.
- 17beta-estradiol-3,4-semiquinone + 2 H2O <-> 4-hydroxy-17beta-estradiol + H2O2 in the cytosol. Peroxidase (EC 1.11.1.7, 1.11.1.8, 1.11.2.2), encoded by EPX or LPO or MPO or PRDX6 or TPO.
- 4-androstene-3,17-dione + 2 H+ + O2 -> 19-hydroxyandrostenedione + H2O in the cytosol. HMR_2032 (EC 1.14.14.1), encoded by CYP2D6 or CYP1A2 or CYP1A1 or CYP2A19 or CYP2F1 or CYP2B6A or CYP2J93 or CYP4B1 or CYP2U1 or CYP2E1 or CYP3A22 or LOC100627093 or LOC110255237 or LOC403333 or CYP4X1 or CYP2S1 or CYP1B1.
- 19-hydroxyandrostenedione + 2 H+ + O2 -> 19-oxoandrostenedione + 2 H2O in the cytosol. HMR_2033 (EC 1.14.14.1), encoded by CYP2D6 or CYP1A2 or CYP1A1 or CYP2A19 or CYP2F1 or CYP2B6A or CYP2J93 or CYP4B1 or CYP2U1 or CYP2E1 or CYP3A22 or LOC100627093 or LOC110255237 or LOC403333 or CYP4X1 or CYP2S1 or CYP1B1.
- 19-oxoandrostenedione + NADPH + O2 -> estrone + formate + H2O + NADP+ in the cytosol. HMR_2034 (EC 1.14.14.1), encoded by CYP2D6 or CYP1A2 or CYP1A1 or CYP2A19 or CYP2F1 or CYP2B6A or CYP2J93 or CYP4B1 or CYP2U1 or CYP2E1 or CYP3A22 or LOC100627093 or LOC110255237 or LOC403333 or CYP4X1 or CYP2S1 or CYP1B1.
- estrone + H+ + NADPH -> estradiol-17beta + NADP+ in the cytosol. HMR_2036 (EC 1.1.1.62), encoded by HSD17B8 or HSD17B7 or HSD17B11 or HSD17B12 or HSD17B6 or HSD17B1 or HSD17B2. PMID 19027824.
- estrone + PAPS -> estrone 3-sulfate + H+ + PAP in the cytosol. HMR_2037 (EC 2.8.2.4), encoded by LOC100152150 or ENSSSCG00000025656 or LOC100621352 or ENSSSCG00000032533 or SULT1E1 or ENSSSCG00000040797.
- estrone 3-sulfate + H2O -> estrone + H+ + sulfate in the cytosol. HMR_2038 (EC 3.1.6.1, 3.1.6.2), encoded by ARSE or ENSSSCG00000026520 or ENSSSCG00000036122.
- estrone + H+ + NADPH + O2 -> 4-hydroxyestrone + H2O + NADP+ in the cytosol. HMR_2049 (EC 1.14.13.67), encoded by CYP3A22. PMID 9380738, 1449532.
- 4-hydroxyestrone + SAM <-> 4-methoxyestrone + H+ + SAH in the cytosol. HMR_2052 (EC 2.1.1.6), encoded by COMT or LRRC51 or TOMT. PMID 9380738, 11559542.
- 4-hydroxyestrone + H+ + H2O2 <-> estrone-3,4-semiquinone + 2 H2O in the cytosol. HMR_2076 (EC 1.11.1.7, 1.11.1.8, 1.11.2.2), encoded by EPX or LPO or MPO or PRDX6 or TPO.
- estrone-3,4-semiquinone + O2 -> estrone-3,4-quinone + H+ + O2- in the cytosol. HMR_2079, no gene assigned. PMID 9380738.
- 4-hydroxyestrone-2-S-glutathione <-> estrone-3,4-quinone + GSH in the cytosol. HMR_2083 (EC 2.5.1.18), encoded by GSTZ1 or GSTA4 or MGST3 or GSTM3 or HPGDS or ENSSSCG00000010610 or ENSSSCG00000011944 or GSTO1 or GSTO2 or MGST2 or MGST1 or GSTK1 or ENSSSCG00000037808. PMID 9380738, 12119004.
- 2-hydroxyestrone-1-S-glutathione <-> estrone-2,3-quinone + GSH in the cytosol. HMR_2068 (EC 2.5.1.18), encoded by GSTZ1 or GSTA4 or MGST3 or GSTM3 or HPGDS or ENSSSCG00000010610 or ENSSSCG00000011944 or GSTO1 or GSTO2 or MGST2 or MGST1 or GSTK1 or ENSSSCG00000037808. PMID 9380738, 12119004.
- 2-hydroxyestrone-4-S-glutathione <-> estrone-2,3-quinone + GSH in the cytosol. HMR_2072 (EC 2.5.1.18), encoded by GSTZ1 or GSTA4 or MGST3 or GSTM3 or HPGDS or ENSSSCG00000010610 or ENSSSCG00000011944 or GSTO1 or GSTO2 or MGST2 or MGST1 or GSTK1 or ENSSSCG00000037808. PMID 9380738.
- 17beta-estradiol-3,4-quinone + GSH <-> 4-hydroxy-17beta-estradiol-2-S-glutathione in the cytosol. HMR_2095 (EC 2.5.1.18), encoded by GSTZ1 or GSTA4 or MGST3 or GSTM3 or HPGDS or ENSSSCG00000010610 or ENSSSCG00000011944 or GSTO1 or GSTO2 or MGST2 or MGST1 or GSTK1 or ENSSSCG00000037808. PMID 12119004, 9380738.
- 17beta-estradiol-2,3-quinone + GSH <-> 2-hydroxy-17beta-estradiol-4-S-glutathione in the cytosol. HMR_2106 (EC 2.5.1.18), encoded by GSTZ1 or GSTA4 or MGST3 or GSTM3 or HPGDS or ENSSSCG00000010610 or ENSSSCG00000011944 or GSTO1 or GSTO2 or MGST2 or MGST1 or GSTK1 or ENSSSCG00000037808. PMID 9705753.
- 17beta-estradiol-2,3-quinone + GSH <-> 2-hydroxy-17beta-estradiol-1-S-glutathione in the cytosol. HMR_2110 (EC 2.5.1.18), encoded by GSTZ1 or GSTA4 or MGST3 or GSTM3 or HPGDS or ENSSSCG00000010610 or ENSSSCG00000011944 or GSTO1 or GSTO2 or MGST2 or MGST1 or GSTK1 or ENSSSCG00000037808. PMID 9380738.
- estrone + H+ + NADPH + O2 -> 16alpha-hydroxyestrone + H2O + NADP+ in the cytosol. HMR_2053 (EC 1.14.14.1), encoded by CYP2D6 or CYP1A2 or CYP1A1 or CYP2A19 or CYP2F1 or CYP2B6A or CYP2J93 or CYP4B1 or CYP2U1 or CYP2E1 or CYP3A22 or LOC100627093 or LOC110255237 or LOC403333 or CYP4X1 or CYP2S1 or CYP1B1. PMID 12038704, 10337002.
- estrone + H+ + NADPH + O2 -> 2-hydroxyestrone + H2O + NADP+ in the cytosol. HMR_2055 (EC 1.14.13.67), encoded by CYP3A22. PMID 9380738, 1449532.
- 2-hydroxyestrone + SAM <-> 2-methoxyestrone + H+ + SAH in the cytosol. HMR_2058 (EC 2.1.1.6), encoded by COMT or LRRC51 or TOMT. PMID 11559542, 9380738.
- 2-hydroxy-3-methoxyestrone + H+ + SAH <-> 2-hydroxyestrone + SAM in the cytosol. HMR_2060 (EC 2.1.1.6), encoded by COMT or LRRC51 or TOMT. PMID 9380738, 11559542.
- 2-hydroxyestrone + H+ + H2O2 <-> estrone-2,3-semiquinone + 2 H2O in the cytosol. HMR_2061 (EC 1.11.1.7, 1.11.1.8, 1.11.2.2), encoded by EPX or LPO or MPO or PRDX6 or TPO.
- estrone-2,3-semiquinone + O2 -> estrone-2,3-quinone + H+ + O2- in the cytosol. HMR_2064, no gene assigned. PMID 9380738.
- estradiol-17beta + H+ + NADPH + O2 -> 2-hydroxyestradiol-17beta + H2O + NADP+ in the endoplasmic reticulum. HMR_2043 (EC 1.14.14.1), encoded by CYP2D6 or CYP1A2 or CYP1A1 or CYP2A19 or CYP2F1 or CYP2B6A or CYP2J93 or CYP4B1 or CYP2U1 or CYP2E1 or CYP3A22 or LOC100627093 or LOC110255237 or LOC403333 or CYP4X1 or CYP2S1 or CYP1B1. PMID 9380738.
- estradiol-17beta + H+ + NADPH + O2 -> 4-hydroxy-17beta-estradiol + H2O + NADP+ in the endoplasmic reticulum. HMR_2047 (EC 1.14.13.67), encoded by CYP3A22. PMID 1449532, 9380738.
- estrone + H+ + NADPH + O2 -> 4-hydroxyestrone + H2O + NADP+ in the lysosome. HMR_2050 (EC 1.14.13.67), encoded by CYP3A22. PMID 9380738, 1449532.
- 4-hydroxyestrone + H+ + H2O2 <-> estrone-3,4-semiquinone + 2 H2O in the lysosome. HMR_2077 (EC 1.11.1.7, 1.11.1.8, 1.11.2.2), encoded by EPX or LPO or MPO or PRDX6 or TPO.
- estrone + H+ + NADPH + O2 -> 4-hydroxyestrone + H2O + NADP+ in the endoplasmic reticulum. HMR_2051 (EC 1.14.13.67), encoded by CYP3A22. PMID 9380738, 1449532.
- 4-hydroxyestrone + H+ + H2O2 <-> estrone-3,4-semiquinone + 2 H2O in the endoplasmic reticulum. HMR_2078 (EC 1.11.1.7, 1.11.1.8, 1.11.2.2), encoded by EPX or LPO or MPO or PRDX6 or TPO.
- estrone + H+ + NADPH + O2 -> 16alpha-hydroxyestrone + H2O + NADP+ in the endoplasmic reticulum. HMR_2054 (EC 1.14.14.1), encoded by CYP2D6 or CYP1A2 or CYP1A1 or CYP2A19 or CYP2F1 or CYP2B6A or CYP2J93 or CYP4B1 or CYP2U1 or CYP2E1 or CYP3A22 or LOC100627093 or LOC110255237 or LOC403333 or CYP4X1 or CYP2S1 or CYP1B1. PMID 12038704, 10337002.
- estrone + H+ + NADPH + O2 -> 2-hydroxyestrone + H2O + NADP+ in the lysosome. HMR_2056 (EC 1.14.13.67), encoded by CYP3A22. PMID 9380738, 1449532.
- 2-hydroxyestrone + H+ + H2O2 <-> estrone-2,3-semiquinone + 2 H2O in the lysosome. HMR_2062 (EC 1.11.1.7, 1.11.1.8, 1.11.2.2), encoded by EPX or LPO or MPO or PRDX6 or TPO.
- estrone + H+ + NADPH + O2 -> 2-hydroxyestrone + H2O + NADP+ in the endoplasmic reticulum. HMR_2057 (EC 1.14.13.67), encoded by CYP3A22. PMID 9380738, 1449532.
- 2-hydroxyestrone + SAM <-> 2-methoxyestrone + H+ + SAH in the endoplasmic reticulum. HMR_2059 (EC 2.1.1.6), encoded by COMT or LRRC51 or TOMT. PMID 11559542, 9380738.
- 2-hydroxyestrone + H+ + H2O2 <-> estrone-2,3-semiquinone + 2 H2O in the endoplasmic reticulum. HMR_2063 (EC 1.11.1.7, 1.11.1.8, 1.11.2.2), encoded by EPX or LPO or MPO or PRDX6 or TPO.
- 2-hydroxyestrone-1-S-glutathione <-> estrone-2,3-quinone + GSH in the mitochondria. HMR_2069 (EC 2.5.1.18), encoded by GSTZ1 or GSTA4 or MGST3 or GSTM3 or HPGDS or ENSSSCG00000010610 or ENSSSCG00000011944 or GSTO1 or GSTO2 or MGST2 or MGST1 or GSTK1 or ENSSSCG00000037808. PMID 9380738, 12119004.
- 2-hydroxyestrone-4-S-glutathione <-> estrone-2,3-quinone + GSH in the mitochondria. HMR_2073 (EC 2.5.1.18), encoded by GSTZ1 or GSTA4 or MGST3 or GSTM3 or HPGDS or ENSSSCG00000010610 or ENSSSCG00000011944 or GSTO1 or GSTO2 or MGST2 or MGST1 or GSTK1 or ENSSSCG00000037808. PMID 9380738.
- 4-hydroxyestrone-2-S-glutathione <-> estrone-3,4-quinone + GSH in the mitochondria. HMR_2084 (EC 2.5.1.18), encoded by GSTZ1 or GSTA4 or MGST3 or GSTM3 or HPGDS or ENSSSCG00000010610 or ENSSSCG00000011944 or GSTO1 or GSTO2 or MGST2 or MGST1 or GSTK1 or ENSSSCG00000037808. PMID 9380738, 12119004.
- 17beta-estradiol-3,4-quinone + GSH <-> 4-hydroxy-17beta-estradiol-2-S-glutathione in the mitochondria. HMR_2096 (EC 2.5.1.18), encoded by GSTZ1 or GSTA4 or MGST3 or GSTM3 or HPGDS or ENSSSCG00000010610 or ENSSSCG00000011944 or GSTO1 or GSTO2 or MGST2 or MGST1 or GSTK1 or ENSSSCG00000037808. PMID 12119004, 9380738.
- 17beta-estradiol-2,3-quinone + GSH <-> 2-hydroxy-17beta-estradiol-4-S-glutathione in the mitochondria. HMR_2107 (EC 2.5.1.18), encoded by GSTZ1 or GSTA4 or MGST3 or GSTM3 or HPGDS or ENSSSCG00000010610 or ENSSSCG00000011944 or GSTO1 or GSTO2 or MGST2 or MGST1 or GSTK1 or ENSSSCG00000037808. PMID 9705753.
- 17beta-estradiol-2,3-quinone + GSH <-> 2-hydroxy-17beta-estradiol-1-S-glutathione in the mitochondria. HMR_2111 (EC 2.5.1.18), encoded by GSTZ1 or GSTA4 or MGST3 or GSTM3 or HPGDS or ENSSSCG00000010610 or ENSSSCG00000011944 or GSTO1 or GSTO2 or MGST2 or MGST1 or GSTK1 or ENSSSCG00000037808. PMID 9380738.
- 2-hydroxyestrone-1-S-glutathione <-> estrone-2,3-quinone + GSH in the endoplasmic reticulum. HMR_2070 (EC 2.5.1.18), encoded by GSTZ1 or GSTA4 or MGST3 or GSTM3 or HPGDS or ENSSSCG00000010610 or ENSSSCG00000011944 or GSTO1 or GSTO2 or MGST2 or MGST1 or GSTK1 or ENSSSCG00000037808. PMID 9380738, 12119004.
- 2-hydroxyestrone-4-S-glutathione <-> estrone-2,3-quinone + GSH in the endoplasmic reticulum. HMR_2074 (EC 2.5.1.18), encoded by GSTZ1 or GSTA4 or MGST3 or GSTM3 or HPGDS or ENSSSCG00000010610 or ENSSSCG00000011944 or GSTO1 or GSTO2 or MGST2 or MGST1 or GSTK1 or ENSSSCG00000037808. PMID 9380738.
- 4-hydroxyestrone-2-S-glutathione <-> estrone-3,4-quinone + GSH in the endoplasmic reticulum. HMR_2085 (EC 2.5.1.18), encoded by GSTZ1 or GSTA4 or MGST3 or GSTM3 or HPGDS or ENSSSCG00000010610 or ENSSSCG00000011944 or GSTO1 or GSTO2 or MGST2 or MGST1 or GSTK1 or ENSSSCG00000037808. PMID 9380738, 12119004.
- 17beta-estradiol-3,4-quinone + GSH <-> 4-hydroxy-17beta-estradiol-2-S-glutathione in the endoplasmic reticulum. HMR_2097 (EC 2.5.1.18), encoded by GSTZ1 or GSTA4 or MGST3 or GSTM3 or HPGDS or ENSSSCG00000010610 or ENSSSCG00000011944 or GSTO1 or GSTO2 or MGST2 or MGST1 or GSTK1 or ENSSSCG00000037808. PMID 12119004, 9380738.
- 17beta-estradiol-2,3-quinone + GSH <-> 2-hydroxy-17beta-estradiol-4-S-glutathione in the endoplasmic reticulum. HMR_2108 (EC 2.5.1.18), encoded by GSTZ1 or GSTA4 or MGST3 or GSTM3 or HPGDS or ENSSSCG00000010610 or ENSSSCG00000011944 or GSTO1 or GSTO2 or MGST2 or MGST1 or GSTK1 or ENSSSCG00000037808. PMID 9705753.
- 17beta-estradiol-2,3-quinone + GSH <-> 2-hydroxy-17beta-estradiol-1-S-glutathione in the endoplasmic reticulum. HMR_2112 (EC 2.5.1.18), encoded by GSTZ1 or GSTA4 or MGST3 or GSTM3 or HPGDS or ENSSSCG00000010610 or ENSSSCG00000011944 or GSTO1 or GSTO2 or MGST2 or MGST1 or GSTK1 or ENSSSCG00000037808. PMID 9380738.
- 2-hydroxyestrone-1-S-glutathione <-> estrone-2,3-quinone + GSH in the peroxisome. HMR_2071 (EC 2.5.1.18), encoded by GSTZ1 or GSTA4 or MGST3 or GSTM3 or HPGDS or ENSSSCG00000010610 or ENSSSCG00000011944 or GSTO1 or GSTO2 or MGST2 or MGST1 or GSTK1 or ENSSSCG00000037808. PMID 9380738, 12119004.
- 2-hydroxyestrone-4-S-glutathione <-> estrone-2,3-quinone + GSH in the peroxisome. HMR_2075 (EC 2.5.1.18), encoded by GSTZ1 or GSTA4 or MGST3 or GSTM3 or HPGDS or ENSSSCG00000010610 or ENSSSCG00000011944 or GSTO1 or GSTO2 or MGST2 or MGST1 or GSTK1 or ENSSSCG00000037808. PMID 9380738.
- 4-hydroxyestrone-2-S-glutathione <-> estrone-3,4-quinone + GSH in the peroxisome. HMR_2086 (EC 2.5.1.18), encoded by GSTZ1 or GSTA4 or MGST3 or GSTM3 or HPGDS or ENSSSCG00000010610 or ENSSSCG00000011944 or GSTO1 or GSTO2 or MGST2 or MGST1 or GSTK1 or ENSSSCG00000037808. PMID 9380738, 12119004.
- 17beta-estradiol-3,4-quinone + GSH <-> 4-hydroxy-17beta-estradiol-2-S-glutathione in the peroxisome. HMR_2098 (EC 2.5.1.18), encoded by GSTZ1 or GSTA4 or MGST3 or GSTM3 or HPGDS or ENSSSCG00000010610 or ENSSSCG00000011944 or GSTO1 or GSTO2 or MGST2 or MGST1 or GSTK1 or ENSSSCG00000037808. PMID 12119004, 9380738.
- 17beta-estradiol-2,3-quinone + GSH <-> 2-hydroxy-17beta-estradiol-4-S-glutathione in the peroxisome. HMR_2109 (EC 2.5.1.18), encoded by GSTZ1 or GSTA4 or MGST3 or GSTM3 or HPGDS or ENSSSCG00000010610 or ENSSSCG00000011944 or GSTO1 or GSTO2 or MGST2 or MGST1 or GSTK1 or ENSSSCG00000037808. PMID 9705753.
- 17beta-estradiol-2,3-quinone + GSH <-> 2-hydroxy-17beta-estradiol-1-S-glutathione in the peroxisome. HMR_2113 (EC 2.5.1.18), encoded by GSTZ1 or GSTA4 or MGST3 or GSTM3 or HPGDS or ENSSSCG00000010610 or ENSSSCG00000011944 or GSTO1 or GSTO2 or MGST2 or MGST1 or GSTK1 or ENSSSCG00000037808. PMID 9380738.
- 17beta-estradiol-3,4-semiquinone + 2 H2O <-> 4-hydroxy-17beta-estradiol + H2O2 in the lysosome. Peroxidase (EC 1.11.1.7, 1.11.1.8, 1.11.2.2), encoded by EPX or LPO or MPO or PRDX6 or TPO.
- 17beta-estradiol-3,4-semiquinone + O2 -> 17beta-estradiol-3,4-quinone + O2- in the cytosol. HMR_2091, no gene assigned. PMID 9380738.
- 17beta-estradiol-2,3-semiquinone + 2 H2O <-> 2-hydroxyestradiol-17beta + H+ + H2O2 in the lysosome. HMR_2100 (EC 1.11.1.7, 1.11.1.8, 1.11.2.2), encoded by EPX or LPO or MPO or PRDX6 or TPO.
- 17beta-estradiol-2,3-semiquinone + O2 -> 17beta-estradiol-2,3-quinone + H+ + O2- in the cytosol. HMR_2102, no gene assigned. PMID 9380738.